FAD biosynthesis in Hoylesella shahii DSM 15611 = JCM 12083

Class: Cofactor biosynthesis. Proteins placed by automatic annotation (unreviewed entries).

Sub-pathway: FAD from FMN
Step 1 of 1: FAD synthase (EC 2.7.7.2); riboflavin kinase (EC 2.7.1.26). Genes: EJ73_01581 (A0A318HX21)
  FMN + ATP + H(+) = FAD + diphosphate [RHEA:17237]
  riboflavin + ATP = FMN + ADP + H(+) [RHEA:14357]
